Urate degradation in Sulfitobacter brevis

Class: Purine metabolism. Proteins placed by automatic annotation (unreviewed entries).

Other members. Genes: SAMN04488523_10342 (A0A1I1VMU0)
